Tyrosine metabolism in Barnesiella viscericola DSM 18177
Subsystem of AGORA2 Barnesiella viscericola DSM 18177, a genome-scale metabolic model of Barnesiella viscericola DSM 18177, version 2.01. It holds 3 reactions and 5 genes.

- NAD+ + Prephenate → 3-(4-hydroxyphenyl)pyruvate + CO2 + NADH in the cytosol. prephenate dehydrogenase (EC 1.3.1.12), encoded by BARVI_RS12505. MetaNetX MNXR4402.
- 2-Oxoglutarate + L-tyrosine ⇌ 3-(4-hydroxyphenyl)pyruvate + L-glutamate in the cytosol. Tyrosine Transaminase (EC 2.6.1.1, 2.6.1.5, 2.6.1.57, 2.6.1.9), encoded by (BARVI_RS12515 or BARVI_RS05720 or BARVI_RS01230) or BARVI_RS12515 or (unknown gene and hisC). KEGG R00734; MetaNetX MNXR105000.
- NADP+ + Prephenate → 3-(4-hydroxyphenyl)pyruvate + CO2 + NADPH in the cytosol. PrephenateNADP+ oxidoreductase(decarboxylating) (EC 1.3.1.13), encoded by BARVI_RS12505. MetaNetX MNXR4403.